Organism: Arabidopsis thaliana
Source: MapMan bin assignment (Mercator4 X4, Ensembl Plants 39)

Genes assigned to this bin (3):
- AT2G37120 (S1FA-like DNA-binding protein)
- AT3G09735 (S1FA-like DNA-binding protein)
- AT3G53370 (S1FA-like DNA-binding protein)

MapMan bin: RNA biosynthesis > transcriptional activation > S1Fa transcription factor
Identifier: 15.7.34
Parent bin: RNA biosynthesis > transcriptional activation
